MapMan bin: RNA processing > organelle machinery > RNA modification > C-to-U RNA editing > PPR-type RNA editing factor activities > RNA editing factor (CREF3)
Species: Petunia axillaris
Database: MapMan bin assignment (PLAZA 5.0)
Identifier: 16.11.3.3.4.33
Parent bin: RNA processing > organelle machinery > RNA modification > C-to-U RNA editing > PPR-type RNA editing factor activities

Genes assigned to this bin (1):
- Peaxi162Scf00078g00144
